A KEGG organism pathway
Organism: Zygosaccharomyces rouxii (Eukaryotes > Fungi > Ascomycetes > Saccharomycetes)
Derived from the reference map by orthology, which does not show that the pathway is active here.

Genes:
- ZYRO0C01078g: RNA-DNA hybrid ribonuclease [K03469; EC 3.1.26.4]
- ZYRO0G10428g: replication factor
- ZYRO0C15730g: proliferating cell nuclear antigen [K04802]
- ZYRO0C11528g: bifunctional ATP-dependent DNA helicase/ssDNA endodeoxyribonuclease DNA2 [K10742; EC 5.6.2.3, 3.1.-.-]
- ZYRO0G02860g: multifunctional nuclease RAD27 [K04799; EC 3.1.-.-]
- ZYRO0F11572g: DNA ligase (ATP) CDC9 [K10747; EC 6.5.1.1, 6.5.1.6, 6.5.1.7]
- ZYRO0B09592g: DNA-directed DNA polymerase alpha catalytic subunit POL1 [K02320; EC 2.7.7.7]
- ZYRO0G13200g: DNA-directed DNA polymerase alpha subunit POL12 [K02321]
- ZYRO0D15114g: DNA primase subunit PRI1 [K02684; EC 2.7.7.102]
- ZYRO0E06292g: DNA primase subunit PRI2 [K02685]
- ZYRO0A07524g: DNA-directed DNA polymerase delta POL3 [K02327; EC 2.7.7.7]
- ZYRO0F01738g: DNA-directed DNA polymerase delta subunit POL31 [K02328]
- ZYRO0E02948g: DNA polymerase delta subunit POL32 [K03504]
- ZYRO0F16412g: DNA polymerase epsilon catalytic subunit [K02324; EC 2.7.7.7]
- ZYRO0D01166g: DNA polymerase epsilon noncatalytic subunit [K02325; EC 2.7.7.7]
- ZYRO0D06864g: DNA polymerase epsilon noncatalytic subunit [K02326; EC 2.7.7.7]
- ZYRO0G20878g: uncharacterized protein [K03506; EC 2.7.7.7]
- ZYRO0G08976g: MCM DNA helicase complex subunit MCM2 [K02540; EC 5.6.2.3]
- ZYRO0F05104g: MCM DNA helicase complex subunit MCM3 [K02541; EC 5.6.2.3]
- ZYRO0E02574g: MCM DNA helicase complex subunit MCM4 [K02212; EC 5.6.2.3]
- ZYRO0D14344g: MCM DNA helicase complex subunit MCM5 [K02209; EC 5.6.2.3]
- ZYRO0C06072g: MCM DNA helicase complex subunit MCM6 [K02542; EC 5.6.2.3]
- ZYRO0F09240g: DNA replication licensing factor MCM7 [K02210; EC 5.6.2.3]
- ZYRO0C02948g: uncharacterized protein [K10739]
- ZYRO0F06446g: replication factor

Name of this pathway: DNA replication - Zygosaccharomyces rouxii
KEGG pathway zro03030
Class: Genetic Information Processing > Replication and repair

A complex network of interacting proteins and enzymes is required for DNA replication. Generally, DNA replication follows a multistep enzymatic pathway. At the DNA replication fork, a DNA helicase (DnaB or MCM complex) precedes the DNA synthetic machinery and unwinds the duplex parental DNA in cooperation with the SSB or RPA. On the leading strand, replication occurs continuously in a 5 to 3 direction, whereas on the lagging strand, DNA replication occurs discontinuously by synthesis and joining of short Okazaki fragments. In prokaryotes, the leading strand replication apparatus consists of a DNA polymerase (pol III core), a sliding clamp (beta), and a clamp loader (gamma delta complex). The DNA primase (DnaG) is needed to form RNA primers. Normally, during replication of the lagging-strand DNA template, an RNA primer is removed either by an RNase H or by the 5 to 3 exonuclease activity of DNA pol I, and the DNA ligase joins the Okazaki fragments. In eukaryotes, three DNA polymerases (alpha, delta, and epsilon) have been identified. DNA primase forms a permanent complex with DNA polymerase alpha. PCNA and RFC function as a clamp and a clamp loader. FEN 1 and RNase H1 remove the RNA from the Okazaki fragments and DNA ligase I joins the DNA.
